Path2Models BMID000000141450: Linoleic acid metabolism
Organism: Alteromonas sp. (strain SN2)
2 reactions and 3 genes.
The model assigns no subsystems; reactions are grouped by the KEGG pathway of their KEGG reaction, so a group may be only a fragment of its pathway. Arrows are two-way because the pipeline did not curate directions.

1. Linoleoyl-CoA,hydrogen-donor:oxygen oxidoreductase, EC 1.14.19.-, 1.14.19.3
   2 H2O + gamma-linolenate + an oxidized electron acceptor <-> AH2 + linoleate + dioxygen  (intracellular)
   Genes: MetaCyc_GHV1_1006_MONOMER

2. Phosphatidylcholine 2-acylhydrolase, EC 3.1.1.4
   linoleate + 1-acylglycerophosphocholine <-> a 1,2-diacyl-sn-glycero-3-phosphocholine + H2O  (intracellular)
   Genes: AMBT_RS03970 [ambt_04025] or AMBT_RS17695 [ambt_18045]

Genes: AMBT_RS03970, AMBT_RS17695, MetaCyc_GHV1_1006_MONOMER